Coenzyme F0 biosynthesis in Mastigocoleus testarum BC008

Class: Cofactor biosynthesis. Proteins placed by automatic annotation (unreviewed entries).

Member: 5-amino-6-(D-ribitylamino)uracil--L-tyrosine 4-hydroxyphenyl transferase (EC 2.5.1.147). Genes: cofH (BC008_39050, A0A0V7ZFD0)
  5-amino-6-(D-ribitylamino)uracil + L-tyrosine + S-adenosyl-L-methionine = 5-amino-5-(4-hydroxybenzyl)-6-(D-ribitylimino)-5,6-dihydrouracil + 2-iminoacetate + 5'-deoxyadenosine + L-methionine + H(+) [RHEA:55200]
Member: 7,8-didemethyl-8-hydroxy-5-deazariboflavin synthase (EC 4.3.1.32). Genes: cofG (BC008_18785, A0A0V7ZQQ5)
  5-amino-5-(4-hydroxybenzyl)-6-(D-ribitylimino)-5,6-dihydrouracil + S-adenosyl-L-methionine = 7,8-didemethyl-8-hydroxy-5-deazariboflavin + 5'-deoxyadenosine + L-methionine + NH4(+) + H(+) [RHEA:55204]
